Fatty acid beta-oxidation in Kluyvera genomosp. 2

Class: Lipid metabolism. Proteins placed by automatic annotation (unreviewed entries).

Member: enoyl-CoA hydratase (EC 4.2.1.17); 3-hydroxyacyl-CoA dehydrogenase (EC 1.1.1.35); 3-hydroxybutyryl-CoA epimerase (EC 5.1.2.3). Genes: fadJ (C8256_01160, A0A2T2Y7W6)
  a (3S)-3-hydroxyacyl-CoA = a (2E)-enoyl-CoA + H2O [RHEA:16105]
  a (3S)-3-hydroxyacyl-CoA + NAD(+) = a 3-oxoacyl-CoA + NADH + H(+) [RHEA:22432]
  a 4-saturated-(3S)-3-hydroxyacyl-CoA = a (3E)-enoyl-CoA + H2O [RHEA:20724]
  (3S)-3-hydroxybutanoyl-CoA = (3R)-3-hydroxybutanoyl-CoA [RHEA:21760]
Member: enoyl-CoA hydratase (EC 4.2.1.17); 3-hydroxyacyl-CoA dehydrogenase (EC 1.1.1.35); 3-hydroxybutyryl-CoA epimerase (EC 5.1.2.3); Delta(3)-Delta(2)-enoyl-CoA isomerase (EC 5.3.3.8). Genes: fadB (C8256_20305, A0A2T2XXT6)
  a (3S)-3-hydroxyacyl-CoA = a (2E)-enoyl-CoA + H2O [RHEA:16105]
  a (3S)-3-hydroxyacyl-CoA + NAD(+) = a 3-oxoacyl-CoA + NADH + H(+) [RHEA:22432]
  a 4-saturated-(3S)-3-hydroxyacyl-CoA = a (3E)-enoyl-CoA + H2O [RHEA:20724]
  (3S)-3-hydroxybutanoyl-CoA = (3R)-3-hydroxybutanoyl-CoA [RHEA:21760]
  a (3E)-enoyl-CoA = a 4-saturated (2E)-enoyl-CoA [RHEA:45228]
  a (3Z)-enoyl-CoA = a 4-saturated (2E)-enoyl-CoA [RHEA:45900]
Member: long-chain-acyl-CoA dehydrogenase (EC 1.3.8.8); medium-chain acyl-CoA dehydrogenase (EC 1.3.8.7). Genes: fadE (C8256_21875, A0A2T2XWR6)
  a long-chain 2,3-saturated fatty acyl-CoA + oxidized [electron-transfer flavoprotein] + H(+) = a long-chain (2E)-enoyl-CoA + reduced [electron-transfer flavoprotein] [RHEA:17721]
  a medium-chain 2,3-saturated fatty acyl-CoA + oxidized [electron-transfer flavoprotein] + H(+) = a medium-chain (2E)-enoyl-CoA + reduced [electron-transfer flavoprotein] [RHEA:14477]
Member: acetyl-CoA C-acyltransferase (EC 2.3.1.16). Genes: fadA (C8256_20300, A0A2T2XXS2), fadI (C8256_01155, A0A2T2Y7X5)
  an acyl-CoA + acetyl-CoA = a 3-oxoacyl-CoA + CoA [RHEA:21564]
